L-leucine biosynthesis in Marinobacter fuscus

Class: Amino-acid biosynthesis. Proteins placed by automatic annotation (unreviewed entries).

Sub-pathway: L-leucine from 3-methyl-2-oxobutanoate
Step 1 of 4: 2-isopropylmalate synthase (EC 2.3.3.13). Genes: leuA (C7H09_18080, A0A2T1K432), leuA (C7H09_05905, A0A2T1KKC6)
  3-methyl-2-oxobutanoate + acetyl-CoA + H2O = (2S)-2-isopropylmalate + CoA + H(+) [RHEA:21524]
Step 2 of 4: 3-isopropylmalate dehydratase (EC 4.2.1.33). Genes: leuD (C7H09_17345, A0A2T1K3X5), leuC (C7H09_17350, A0A2T1K439)
  (2R,3S)-3-isopropylmalate = (2S)-2-isopropylmalate [RHEA:32287]
Step 3 of 4: 3-isopropylmalate dehydrogenase (EC 1.1.1.85). Genes: leuB (C7H09_17340, A0A2T1K3Q0)
  (2R,3S)-3-isopropylmalate + NAD(+) = 4-methyl-2-oxopentanoate + CO2 + NADH [RHEA:32271]
Step 4 of 4: branched-chain-amino-acid transaminase (EC 2.6.1.42). Genes: ilvE (C7H09_14145, A0A2T1K7N2)
  L-leucine + 2-oxoglutarate = 4-methyl-2-oxopentanoate + L-glutamate [RHEA:18321]
  L-valine + 2-oxoglutarate = 3-methyl-2-oxobutanoate + L-glutamate [RHEA:24813]
  L-isoleucine + 2-oxoglutarate = (S)-3-methyl-2-oxopentanoate + L-glutamate [RHEA:24801]
